Organism: Digitaria exilis
Source: MapMan bin assignment (PLAZA 5.0)

Genes assigned to this bin (7):
Dexi4A01G0011790, Dexi4A01G0011820, Dexi4A01G0011830, Dexi4A01G0011840, Dexi4A01G0012350, Dexi4B01G0011920, Dexi4B01G0012430

MapMan bin: Protein modification > glycosylation > C-linked glycosylation > C-glucosyltransferase (CGT)
Identifier: 18.1.3.1
Parent bin: Protein modification > glycosylation > C-linked glycosylation
